Starch and sucrose metabolism - Simkania negevensis
KEGG pathway sng00500
Organism: Simkania negevensis (Prokaryotes > Bacteria > Chlamydiota > Simkania)
Projected from a reference pathway through KEGG orthologs, so not all of it need apply to this organism.
Class: Metabolism > Carbohydrate metabolism

Glycogen biosynthesis, glucose-1P => glycogen/starch (module M00854, complete in this genome)
1) D-Glucose 1-phosphate => UDP-glucose. Reaction R00289. No gene is listed for this step.
2) UDP-glucose => Amylose. Reaction R00292. No gene is listed for this step.
3) From the substrate of step 1: D-Glucose 1-phosphate => ADP-glucose. ATP + D-Glucose 1-phosphate <=> Diphosphate + ADP-glucose (R00948, EC 2.7.7.27). Catalysed by glucose-1-phosphate adenylyltransferase: glgC (SNE_A01960).
4) ADP-glucose => Amylose. ADP-glucose + Amylose <=> ADP + Amylose (R02421, EC 2.4.1.21). Catalysed by starch synthase: glgA (SNE_A18140).
5) Amylose <=> Starch (R02110, EC 2.4.1.18). Catalysed by 1,4-alpha-glucan branching enzyme: glgB (SNE_A07190).

Further reactions
- Starch => Maltodextrin. Starch + n H2O <=> (n+1) Maltodextrin (R11261, EC 3.2.1.68). Catalysed by isoamylase: isA3 (SNE_A14390).
- Starch => D-Glucose 1-phosphate. Starch + Orthophosphate <=> Amylose + D-Glucose 1-phosphate (R02111, EC 2.4.1.1). Catalysed by glycogen phosphorylase: glyP (SNE_A03020), glgP (SNE_B24410); 4-alpha-glucanotransferase: malQ-A (SNE_A17690), malQ-B (SNE_A17880).
- D-Glucose => D-Glucose 6-phosphate. ATP + D-Glucose <=> ADP + D-Glucose 6-phosphate (R00299, EC 2.7.1.2). Catalysed by glucokinase: glk (SNE_A00740); glucokinase: SNE_A22350.
- alpha,alpha-Trehalose => D-Glucose. alpha,alpha-Trehalose + H2O <=> 2 D-Glucose (R00010, EC 3.2.1.28). Catalysed by alpha,alpha-trehalase: treA (SNE_A10090).
- D-Glucose 6-phosphate <=> D-Fructose 6-phosphate (R00771, EC 5.3.1.9). Catalysed by glucose-6-phosphate isomerase: pgi (SNE_A12670).
- Cellobiose => D-Glucose. Cellobiose + H2O <=> 2 D-Glucose (R00306, EC 3.2.1.21). Catalysed by beta-glucosidase: SNE_A06840.
- Cellodextrin => Cellobiose + D-Glucose. Cellodextrin + (n-2) H2O <=> (n-2) D-Glucose + Cellobiose (R02887, EC 3.2.1.21). Catalysed by beta-glucosidase: SNE_A06840.
- Maltose => D-Glucose + Amylose. Amylose + n D-Glucose <=> n Maltose (R05196, EC 2.4.1.25). Catalysed by 4-alpha-glucanotransferase: malQ-A, malQ-B.
- beta-D-Glucoside => D-Glucose. beta-D-Glucoside + H2O <=> D-Glucose + ROH (R03527, EC 3.2.1.21). Catalysed by beta-glucosidase: SNE_A06840.

Modules complete in this genome
- Glycogen biosynthesis, glucose-1P => glycogen/starch (M00854)
